# Nitrogen metabolism - Paenibacillus polygoni
KEGG pathway ppog00910
Organism: Paenibacillus polygoni (Prokaryotes > Bacteria > Bacilli > Paenibacillus)
The steps and any description are KEGG's general ones. This genome's genes are matched to them by orthology.
Class: Metabolism > Energy metabolism

Assimilatory nitrate reduction, nitrate => ammonia (module M00531, partly present)
1) Nitrate <=> Nitrite. Nitrite + Acceptor + H2O <=> Nitrate + Reduced acceptor (R00798, EC 1.7.99.-). Catalysed by nitrate reductase / nitrite oxidoreductase, alpha subunit: QPK24_06165; nitrate reductase / nitrite oxidoreductase, beta subunit: narH (QPK24_06170); nitrate reductase gamma subunit: narI (QPK24_06180).
2) Nitrite => Ammonia. Ammonia + 3 NAD+ + 2 H2O <=> Nitrite + 3 NADH + 3 H+ (R00787, EC 1.7.1.4). Catalysed by nitrite reductase [NAD(P)H] small subunit: nirD (QPK24_06280), nirD (QPK24_09835); nitrite reductase [NAD(P)H] large subunit: nirB (QPK24_06285), nirB (QPK24_09830). Alternatively: Ammonia + 3 NADP+ + 2 H2O <=> Nitrite + 3 NADPH + 3 H+ (R00789, EC 1.7.1.4). Catalysed by nitrite reductase [NAD(P)H] small subunit: nirD; nitrite reductase [NAD(P)H] large subunit: nirB.

Further reactions
  Nitrate => Nitrite. Nitrate + Hydroquinone <=> Nitrite + Quinone + H2O (R09497, EC 1.7.5.1). Catalysed by nitrate reductase / nitrite oxidoreductase, alpha subunit: QPK24_06165; nitrate reductase / nitrite oxidoreductase, beta subunit: narH; nitrate reductase gamma subunit: narI.
  Ammonia => L-Glutamine. ATP + L-Glutamate + Ammonia <=> ADP + Orthophosphate + L-Glutamine (R00253, EC 6.3.1.2). Catalysed by glutamine synthetase: glnA (QPK24_07355), glnA (QPK24_15700).
  L-Glutamate <=> Ammonia. L-Glutamate + NADP+ + H2O <=> 2-Oxoglutarate + Ammonia + NADPH + H+ (R00248, EC 1.4.1.13, 1.4.1.4). Catalysed by glutamate dehydrogenase (NADP+): gdhA (QPK24_06410); glutamate synthase (NADPH) large chain: gltB (QPK24_05105); glutamate synthase (NADPH) small chain: QPK24_15415.
  L-Glutamine => L-Glutamate. 2 L-Glutamate + NADP+ <=> L-Glutamine + 2-Oxoglutarate + NADPH + H+ (R00114, EC 1.4.1.13). Catalysed by glutamate synthase (NADPH) large chain: gltB; glutamate synthase (NADPH) small chain: QPK24_15415.
  CO2 => HCO3-. HCO3- + H+ <=> CO2 + H2O (R10092, EC 4.2.1.1). Catalysed by carbonic anhydrase: QPK24_15805.
  Hydroxylamine => Ammonia. Ammonia + NAD+ + H2O <=> Hydroxylamine + NADH + H+ (R00143, EC 1.7.99.1). Catalysed by hydroxylamine reductase: hcp (QPK24_03380).
  2-Nitropropane => Nitrite. Ethylnitronate + Oxygen + Reduced FMN <=> Acetaldehyde + Nitrite + FMN + H2O (R00025, EC 1.13.12.16). Catalysed by nitronate monooxygenase: QPK24_13450.

Other genes on the map
  QPK24_06155: MFS transporter [K02575]
